mmsyn_V5_bmb_sw_exnh3_21 (SystemsBioinformatics/ecmtool): Pentose phosphate pathway
Organism: synthetic bacterium JCVI-Syn3A
5 reactions and 3 genes.
The model file names no subsystems; reactions are grouped by the subsystem or pathway that their identifiers have in BiGG, VMH, KEGG or MetaCyc, so a group may be only a fragment of its pathway.

1. Transaldolase (TALA), EC 2.2.1.2
   D-Erythrose 4-phosphate + D-Fructose 6-phosphate => Glyceraldehyde 3-phosphate + Sedoheptulose 7-phosphate  (cytosol)

2. Transketolase (TKT1), EC 2.2.1.1
   Glyceraldehyde 3-phosphate + Sedoheptulose 7-phosphate => D-ribose 5-phosphate + D-Xylulose 5-phosphate  (cytosol)
   Genes: MMSYN1_0316

3. Ribulose 5-phosphate 3-epimerase (RPE), EC 5.1.3.1
   D-Xylulose 5-phosphate => D-Ribulose 5-phosphate  (cytosol)
   Genes: MMSYN1_0262

4. Ribose-5-phosphate isomerase (RPI), EC 5.3.1.6
   D-Ribulose 5-phosphate => D-ribose 5-phosphate  (cytosol)
   Genes: MMSYN1_0800

5. Transketolase (TKT2), EC 2.2.1.1
   D-Fructose 6-phosphate + Glyceraldehyde 3-phosphate => D-Erythrose 4-phosphate + D-Xylulose 5-phosphate  (cytosol)
   Genes: MMSYN1_0316

Genes: MMSYN1_0316, MMSYN1_0262, MMSYN1_0800